L-leucine biosynthesis in Vibrio brasiliensis LMG 20546

Class: Amino-acid biosynthesis. Proteins placed by automatic annotation (unreviewed entries).

Sub-pathway: L-leucine from 3-methyl-2-oxobutanoate
Step 1 of 4: 2-isopropylmalate synthase (EC 2.3.3.13). Genes: leuA (VIBR0546_15222, E8LSQ0)
  3-methyl-2-oxobutanoate + acetyl-CoA + H2O = (2S)-2-isopropylmalate + CoA + H(+) [RHEA:21524]
Step 2 of 4: 3-isopropylmalate dehydratase (EC 4.2.1.33). Genes: leuD (VIBR0546_15207, E8LSP7), leuC (VIBR0546_15212, E8LSP8)
  (2R,3S)-3-isopropylmalate = (2S)-2-isopropylmalate [RHEA:32287]
Step 3 of 4: 3-isopropylmalate dehydrogenase (EC 1.1.1.85). Genes: leuB (VIBR0546_15217, E8LSP9)
  (2R,3S)-3-isopropylmalate + NAD(+) = 4-methyl-2-oxopentanoate + CO2 + NADH [RHEA:32271]
Step 4 of 4: branched-chain-amino-acid transaminase (EC 2.6.1.42). Genes: ilvE (VIBR0546_09032, E8LW23)
  L-valine + 2-oxoglutarate = 3-methyl-2-oxobutanoate + L-glutamate [RHEA:24813]
  L-leucine + 2-oxoglutarate = 4-methyl-2-oxopentanoate + L-glutamate [RHEA:18321]
  L-isoleucine + 2-oxoglutarate = (S)-3-methyl-2-oxopentanoate + L-glutamate [RHEA:24801]
